DTTP biosynthesis in Kalmanozyma brasiliensis GHG001

Class: Pyrimidine metabolism. Proteins placed by automatic annotation (unreviewed entries).

Member: thymidylate synthase (EC 2.1.1.45). Genes: PSEUBRA_SCAF4g05033 (V5ESI6)
  dUMP + (6R)-5,10-methylene-5,6,7,8-tetrahydrofolate = 7,8-dihydrofolate + dTMP [RHEA:12104]
